Organism: Caldicellulosiruptor acetigenus I77R1B. Proteins placed by automatic annotation (unreviewed entries).

Sub-pathway: phenylpyruvate from prephenate
Step 1 of 1: prephenate dehydratase (EC 4.2.1.51). Genes: Calkr_0646 (E4SAA9)
  prephenate + H(+) = 3-phenylpyruvate + CO2 + H2O [RHEA:21648]

Pathway: L-phenylalanine biosynthesis (amino-acid biosynthesis) in Caldicellulosiruptor acetigenus I77R1B.
